Subunit: HSPA6
Organism: Homo sapiens

Predicted complexes listed under this subunit:
1. HSPA6, HSPA1L, CYP2W1 [hu.MAP2]
2. HSPA6, HOOK3, SCFD1, SLC25A46 [Havugimana2012]
3. BCKDK, BCKDHA, HSPA6, BCKDHB, TAB1 [Compleat, NetworkBlast]